# Carbon fixation in photosynthetic organisms - Mycolicibacter minnesotensis
KEGG pathway mmin00710
Organism: Mycolicibacter minnesotensis (Prokaryotes > Bacteria > Actinomycetota > Mycolicibacter)
The steps and any description are KEGG's general ones. This genome's genes are matched to them by orthology.
Class: Metabolism > Energy metabolism

[CAM (Crassulacean acid metabolism), dark (module M00168, complete in this genome)]
(1) Phosphoenolpyruvate + CO2 => Oxaloacetate. Orthophosphate + Oxaloacetate <=> H2O + Phosphoenolpyruvate + CO2 (R00345, EC 4.1.1.31). Catalysed by phosphoenolpyruvate carboxylase: ppc (MMIN_11480).
(2) Oxaloacetate => (S)-Malate. (S)-Malate + NAD+ <=> Oxaloacetate + NADH + H+ (R00342, EC 1.1.1.37). Catalysed by malate dehydrogenase: mdh (MMIN_28410).

[Reductive pentose phosphate cycle (Calvin cycle) (module M00165, partly present)]
(1) CO2 + D-Ribulose 1,5-bisphosphate => 3-Phospho-D-glycerate. Reaction R00024. No gene is listed for this step.
(2) 3-Phospho-D-glycerate => 3-Phospho-D-glyceroyl phosphate. ATP + 3-Phospho-D-glycerate <=> ADP + 3-Phospho-D-glyceroyl phosphate (R01512, EC 2.7.2.3). Catalysed by phosphoglycerate kinase: pgk (MMIN_38760).
(3) 3-Phospho-D-glyceroyl phosphate => D-Glyceraldehyde 3-phosphate. D-Glyceraldehyde 3-phosphate + Orthophosphate + NAD+ <=> 3-Phospho-D-glyceroyl phosphate + NADH + H+ (R01061, EC 1.2.1.12). Catalysed by glyceraldehyde 3-phosphate dehydrogenase (phosphorylating): gapA (MMIN_38770).
(4) D-Glyceraldehyde 3-phosphate <=> Glycerone phosphate (R01015, EC 5.3.1.1). Catalysed by triosephosphate isomerase (TIM): tpiA (MMIN_38750).
(5) D-Glyceraldehyde 3-phosphate + Glycerone phosphate => D-Fructose 1,6-bisphosphate. D-Fructose 1,6-bisphosphate <=> Glycerone phosphate + D-Glyceraldehyde 3-phosphate (R01068, EC 4.1.2.13). Catalysed by fructose-bisphosphate aldolase, class II: fba (MMIN_20730).
(6) D-Fructose 1,6-bisphosphate => D-Fructose 6-phosphate. D-Fructose 1,6-bisphosphate + H2O <=> D-Fructose 6-phosphate + Orthophosphate (R00762, EC 3.1.3.11). Catalysed by fructose-1,6-bisphosphatase II: glpX (MMIN_26940).
(7) D-Fructose 6-phosphate + D-Glyceraldehyde 3-phosphate <=> D-Erythrose 4-phosphate + D-Xylulose 5-phosphate (R01067, EC 2.2.1.1). Catalysed by transketolase: tkt (MMIN_38680).
(8) D-Erythrose 4-phosphate + Glycerone phosphate => Sedoheptulose 1,7-bisphosphate. Sedoheptulose 1,7-bisphosphate <=> Glycerone phosphate + D-Erythrose 4-phosphate (R01829, EC 4.1.2.13). Catalysed by fructose-bisphosphate aldolase, class II: fba.
(9) From the product of step 7: D-Erythrose 4-phosphate + D-Fructose 6-phosphate => Sedoheptulose 7-phosphate + D-Glyceraldehyde 3-phosphate. Sedoheptulose 7-phosphate + D-Glyceraldehyde 3-phosphate <=> D-Erythrose 4-phosphate + D-Fructose 6-phosphate (R08575, EC 2.2.1.2). Catalysed by transaldolase: tal (MMIN_38690).
(10) From the product of step 8: Sedoheptulose 1,7-bisphosphate => Sedoheptulose 7-phosphate. Reaction R01845. No gene is listed for this step.
(11) Sedoheptulose 7-phosphate + D-Glyceraldehyde 3-phosphate <=> D-Ribose 5-phosphate + D-Xylulose 5-phosphate (R01641, EC 2.2.1.1). Catalysed by transketolase: tkt.
(12) D-Ribose 5-phosphate <=> D-Ribulose 5-phosphate (R01056, EC 5.3.1.6). Catalysed by ribose 5-phosphate isomerase B: rpiB (MMIN_30450).
(13) From the product of step 11: D-Xylulose 5-phosphate => D-Ribulose 5-phosphate. D-Ribulose 5-phosphate <=> D-Xylulose 5-phosphate (R01529, EC 5.1.3.1). Catalysed by ribulose-phosphate 3-epimerase: rpe (MMIN_38910).
(14) D-Ribulose 5-phosphate => D-Ribulose 1,5-bisphosphate. Reaction R01523. No gene is listed for this step.

[Modules complete in this genome]
CAM (Crassulacean acid metabolism), dark (M00168)
